# Streptomycin biosynthesis - Allobranchiibius sp. GilTou73
KEGG pathway alx00521
Organism: Allobranchiibius sp. GilTou73 (Prokaryotes > Bacteria > Actinomycetota > Allobranchiibius)
Genes are placed on KEGG's reference pathway by orthology. The organism may not use every step.
Class: Metabolism > Biosynthesis of other secondary metabolites

dTDP-L-Rha biosynthesis, Glc-1P => dTDP-L-Rha (module M00793, partly present)
1. D-Glucose 1-phosphate => dTDP-glucose. Reaction R02328. No gene is listed for this step.
2. dTDP-glucose => dTDP-4-oxo-6-deoxy-D-glucose. dTDP-glucose <=> dTDP-4-oxo-6-deoxy-D-glucose + H2O (R06513, EC 4.2.1.46). Catalysed by dTDP-glucose 4,6-dehydratase: rfbB (LVQ62_08365), LVQ62_11835.
3. dTDP-4-oxo-6-deoxy-D-glucose <=> dTDP-4-dehydro-beta-L-rhamnose (R06514, EC 5.1.3.13). Catalysed by dTDP-4-dehydrorhamnose 3,5-epimerase: rfbC (LVQ62_04630).
4. dTDP-4-dehydro-beta-L-rhamnose => dTDP-L-rhamnose. dTDP-L-rhamnose + NADP+ <=> dTDP-4-dehydro-beta-L-rhamnose + NADPH + H+ (R02777, EC 1.1.1.133). Catalysed by dTDP-4-dehydrorhamnose reductase: rfbD (LVQ62_08370).

Further reactions
D-Glucose 1-phosphate <=> D-Glucose 6-phosphate (R08639, EC 5.4.2.2). Catalysed by phosphoglucomutase: pgm (LVQ62_08820).
D-Glucose 6-phosphate <=> 1D-myo-Inositol 3-phosphate (R07324, EC 5.5.1.4). Catalysed by myo-inositol-1-phosphate synthase: LVQ62_04355.
1D-myo-Inositol 3-phosphate => myo-Inositol. 1D-myo-Inositol 3-phosphate + H2O <=> myo-Inositol + Orthophosphate (R01187, EC 3.1.3.25). Catalysed by myo-inositol-1(or 4)-monophosphatase: LVQ62_10760.
D-Glucose => D-Glucose 6-phosphate. ATP + D-Glucose <=> ADP + D-Glucose 6-phosphate (R00299, EC 2.7.1.2). Catalysed by glucokinase: LVQ62_10520, LVQ62_10525.
